Organism: Mus musculus (translated from human by orthology)

Regulation collected from pathway and interaction resources:
- H2-D1 (H-2 class I histocompatibility antigen, D-D alpha chain) activates [this gene product] [CellTalkDB, Fantom5, HINT, HPMR, Ramilowski2015, SIGNOR, Wang, connectomeDB2020, iTALK; PMID 9295021, 18332182, 18448674, 9560253]
- H2-D1 (H-2 class I histocompatibility antigen, alpha chain (Fragment)) activates [this gene product] [CellTalkDB, Fantom5, HINT, HPMR, Ramilowski2015, SIGNOR, Wang, connectomeDB2020, iTALK; PMID 9295021, 18332182, 18448674, 9560253]
- H2-D1 (H-2 class I histocompatibility antigen, D-K alpha chain) activates [this gene product] [CellTalkDB, Fantom5, HINT, HPMR, Ramilowski2015, SIGNOR, Wang, connectomeDB2020, iTALK; PMID 9295021, 18332182, 18448674, 9560253]
- H2-D1 (H-2 class I histocompatibility antigen, D-B alpha chain) activates [this gene product] [CellTalkDB, Fantom5, HINT, HPMR, Ramilowski2015, SIGNOR, Wang, connectomeDB2020, iTALK; PMID 9295021, 18332182, 18448674, 9560253]
- H2-D1 (H-2 class I histocompatibility antigen, D-P alpha chain) activates [this gene product] [CellTalkDB, Fantom5, HINT, HPMR, Ramilowski2015, SIGNOR, Wang, connectomeDB2020, iTALK; PMID 9295021, 18332182, 18448674, 9560253]
- H2-Q10 (H-2 class I histocompatibility antigen, Q10 alpha chain) activates [this gene product] [CellTalkDB, Fantom5, HINT, HPMR, Ramilowski2015, SIGNOR, Wang, connectomeDB2020, iTALK; PMID 9295021, 18332182, 18448674, 9560253]
- H2-Q7 (H-2 class I histocompatibility antigen, Q7 alpha chain) activates [this gene product] [CellTalkDB, Fantom5, HINT, HPMR, Ramilowski2015, SIGNOR, Wang, connectomeDB2020, iTALK; PMID 9295021, 18332182, 18448674, 9560253]
- H2-T23 (H-2 class I histocompatibility antigen, D-37 alpha chain) activates [this gene product] [CellChatDB, CellPhoneDB, CellTalkDB, Fantom5, HINT, HPMR, HPRD, Ramilowski2015, STRING, Wang, connectomeDB2020, iTALK; PMID 24223577, 18332182, 18448674, 9486650]
- H2-T5 activates [this gene product] [CellTalkDB, Fantom5, HINT, HPMR, Ramilowski2015, SIGNOR, Wang, connectomeDB2020, iTALK; PMID 9295021, 18332182, 18448674, 9560253]
- B2m (Beta-2-microglobulin) acts on [this gene product] [CellTalkDB, Fantom5, InnateDB, Reactome, STRING, iTALK; PMID 32196115, 18083576, 18448674]
- Signalling regulators without a cited paper, each activates [this gene product]: Cebpb, Esr1, H2-M3, H2-Q1, H2-Q2, Hsf2, Jun [Wang]
- Esr1 (Estrogen receptor) induces transcription of [this gene product] [ExTRI, NTNU.Curated; PMID 17395694]
- Gata3 (Trans-acting T-cell-specific transcription factor GATA-3) induces transcription of [this gene product] [ExTRI, HTRI, HTRIdb, NTNU.Curated, DoRothEA confidence D; PMID 15699146]
- Binding partners, no direction known: Clec2d [HuRI, IntAct; PMID 32296183]; Clec2e [HuRI, IntAct; PMID 32296183]; Clec2f [HuRI, IntAct; PMID 32296183]; Clec2h [HuRI, IntAct; PMID 32296183]; Emp3 [HuRI, IntAct; PMID 32296183]; Klrd1 [BioGRID, HINT, HPMR, HPRD, InnateDB, IntAct, Lit-BM-17, Wang; PMID 9034158, 16237464, 18083576, 18332182, 18448674, 8943374, 9486650, 10201920, 9485206, 32575403, 10320637]; Mal [HuRI, IntAct; PMID 25416956, 32296183]; Pmp22 [HuRI, IntAct; PMID 25416956, 32296183]; Tyrobp [HPRD, SPIKE, Wang; PMID 10201920, 19254476]

Target: Klrc1
Identifier: Q9WU32